Organism: Maribacter aurantiacus. Proteins placed by automatic annotation (unreviewed entries).

Sub-pathway: sirohydrochlorin from precorrin-2
Step 1 of 1: precorrin-2 dehydrogenase (EC 1.3.1.76). Genes: FEK29_11630 (A0A5R8M4C7)
  precorrin-2 + NAD(+) = sirohydrochlorin + NADH + 2 H(+) [RHEA:15613]

Pathway: siroheme biosynthesis (porphyrin-containing compound metabolism) in Maribacter aurantiacus.
